One subsystem of KBase model GCF_000585495.1, a genome-scale metabolic model of Thermococcus nautili: 4 reactions and 3 genes.
The model file names no subsystems; reactions are grouped by the subsystem or pathway that their identifiers have in BiGG, VMH, KEGG or MetaCyc, so a group may be only a fragment of its pathway.

- NADP + L-Malate <=> NADPH + CO2 + Pyruvate in the cytosol. (S)-Malate:NADP+ oxidoreductase(oxaloacetate-decarboxylating) (EC 1.1.1.40), encoded by BD01_RS09245.
- H2O + ATP + Pyruvate => Phosphate + AMP + Phosphoenolpyruvate + 3 H+ in the cytosol. ATP:pyruvate,water phosphotransferase (EC 2.7.9.2), encoded by ppsA [BD01_RS00430].
- H2O + 1.5 O2 + Phosphate + Pyruvate + H+ => CO2 + 2 H2O2 + Acetylphosphate in the cytosol. Pyruvate Oxidase (2), no gene assigned.
- H2O + Acetylphosphate => Phosphate + Acetate + H+ in the cytosol. Acetyl phosphate phosphohydrolase (EC 3.6.1.7), encoded by BD01_RS09410.

Genes: ppsA, BD01_RS09410, BD01_RS09245

Subsystem: Pyruvate metabolism